Organism: Streptomyces melanosporofaciens. Proteins placed by automatic annotation (unreviewed entries).

Sub-pathway: 2,5-dioxopentanoate from D-glucarate
Step 2 of 2: 5-dehydro-4-deoxyglucarate dehydratase (EC 4.2.1.41). Genes: SAMN04490356_1320 (A0A1H4LGI5)
  5-dehydro-4-deoxy-D-glucarate + H(+) = 2,5-dioxopentanoate + CO2 + H2O [RHEA:24608]

Pathway: D-glucarate degradation (carbohydrate acid metabolism) in Streptomyces melanosporofaciens.
